XMP biosynthesis via de novo pathway in Pseudothauera lacus

Class: Purine metabolism. Proteins placed by automatic annotation (unreviewed entries).

Sub-pathway: XMP from IMP
Step 1 of 1: IMP dehydrogenase (EC 1.1.1.205). Genes: guaB (C8261_00430, A0A2T4IJI0)
  IMP + NAD(+) + H2O = XMP + NADH + H(+) [RHEA:11708]
